A KEGG organism pathway
Organism: Staphylococcus cohnii (Prokaryotes > Bacteria > Bacilli > Staphylococcus)
Genes are placed on KEGG's reference pathway by orthology. The organism may not use every step.
Only part of this genome's gene assignments is listed here.

Reactions
  sn-Glycero-3-phosphocholine => sn-Glycerol 3-phosphate + Choline. sn-Glycero-3-phosphocholine + H2O <=> Choline + sn-Glycerol 3-phosphate (R01030, EC 3.1.4.46). Catalysed by glycerophosphoryl diester phosphodiesterase: BZ166_00275.
  sn-Glycerol 3-phosphate <=> Glycerone phosphate. sn-Glycerol 3-phosphate + NAD+ <=> Glycerone phosphate + NADH + H+ (R00842, EC 1.1.1.94). Catalysed by glycerol-3-phosphate dehydrogenase (NAD(P)+): BZ166_10960.
  Heptaprenylglycerol => Diacetylheptaprenylglycerol. Heptaprenylglycerol + 2 Acetyl-CoA <=> Diacetylheptaprenylglycerol + 2 CoA (R12701, EC 2.3.1.-). Catalysed by heptaprenylglycerol acetyltransferase: BZ166_01730.
  sn-Glycerol 3-phosphate <=> Glycerone phosphate. sn-Glycerol 3-phosphate + NADP+ <=> Glycerone phosphate + NADPH + H+ (R00844, EC 1.1.1.94). Catalysed by glycerol-3-phosphate dehydrogenase (NAD(P)+): BZ166_10960.
  sn-Glycerol 3-phosphate => CDP-glycerol. CTP + sn-Glycerol 3-phosphate <=> Diphosphate + CDP-glycerol (R00856, EC 2.7.7.39). Catalysed by glycerol-3-phosphate cytidylyltransferase: BZ166_02345.
  sn-Glycero-3-phosphoethanolamine => Ethanolamine + sn-Glycerol 3-phosphate. sn-Glycero-3-phosphoethanolamine + H2O <=> Ethanolamine + sn-Glycerol 3-phosphate (R01470, EC 3.1.4.46). Catalysed by glycerophosphoryl diester phosphodiesterase: BZ166_00275.

The pathway described above: Glycerophospholipid metabolism - Staphylococcus cohnii
KEGG pathway scoh00564
Class: Metabolism > Lipid metabolism
